A KEGG organism pathway
Organism: Sulfurospirillum sp. 1612 (Prokaryotes > Bacteria > Campylobacterota > Sulfurospirillum)
Genes are placed on KEGG's reference pathway by orthology. The organism may not use every step.
Only part of this genome's gene assignments is listed here.

[Reaction sequence 1 (genes listed for only part of it)]
(1) L-Aspartate => 4-Phospho-L-aspartate. ATP + L-Aspartate <=> ADP + 4-Phospho-L-aspartate (R00480, EC 2.7.2.4). Catalysed by aspartate kinase: SFB89_05150.
(2) 4-Phospho-L-aspartate => L-Aspartate 4-semialdehyde. Reaction R02291.
(3) L-Aspartate 4-semialdehyde <=> L-Homoserine. Reaction R01773 or R01775.
(4) L-Homoserine => O-Phospho-L-homoserine. ATP + L-Homoserine <=> ADP + O-Phospho-L-homoserine (R01771, EC 2.7.1.39). Catalysed by homoserine kinase: thrB (SFB89_02220).
(5) O-Phospho-L-homoserine => L-Threonine. O-Phospho-L-homoserine + H2O <=> L-Threonine + Orthophosphate (R01466, EC 4.2.3.1). Catalysed by threonine synthase: thrC (SFB89_04775).

[Reaction sequence 2]
(1) Glycine + Lipoylprotein <=> [Protein]-S8-aminomethyldihydrolipoyllysine + CO2 (R03425, EC 1.4.4.2). Catalysed by glycine cleavage system P protein (glycine dehydrogenase) subunit 1: gcvPA (SFB89_09125).
(2) [Protein]-S8-aminomethyldihydrolipoyllysine + Tetrahydrofolate <=> Dihydrolipoylprotein + 5,10-Methylenetetrahydrofolate + Ammonia (R04125, EC 2.1.2.10). Catalysed by glycine cleavage system T protein (aminomethyltransferase): gcvT (SFB89_09135).
(3) Dihydrolipoylprotein => Lipoylprotein. Dihydrolipoylprotein + NAD+ <=> Lipoylprotein + NADH + H+ (R03815, EC 1.8.1.4). Catalysed by dihydrolipoyl dehydrogenase: lpdA (SFB89_09105).
(4) From the substrate of step 2: Glycine + Tetrahydrofolate => Ammonia + 5,10-Methylenetetrahydrofolate. Glycine + Tetrahydrofolate + NAD+ <=> 5,10-Methylenetetrahydrofolate + Ammonia + CO2 + NADH + H+ (R01221, EC 1.4.1.27). Catalysed by glycine cleavage system P protein (glycine dehydrogenase) subunit 1: gcvPA; dihydrolipoyl dehydrogenase: lpdA; glycine cleavage system T protein (aminomethyltransferase): gcvT; glycine cleavage system H protein: gcvH (SFB89_09130).

[Reaction sequence 3 (genes listed for only part of it)]
(1) 3-Phospho-D-glycerate <=> 3-Phosphonooxypyruvate. 3-Phospho-D-glycerate + NAD+ <=> 3-Phosphonooxypyruvate + NADH + H+ (R01513, EC 1.1.1.95). Catalysed by D-3-phosphoglycerate dehydrogenase / 2-oxoglutarate reductase: serA (SFB89_07595).
(2) 3-Phosphonooxypyruvate <=> O-Phospho-L-serine. Reaction R04173.
(3) O-Phospho-L-serine => L-Serine. O-Phospho-L-serine + H2O <=> L-Serine + Orthophosphate (R00582, EC 3.1.3.3). Catalysed by phosphoserine phosphatase: serB (SFB89_01880).

[Further reactions]
* L-Serine => Pyruvate. L-Serine <=> Pyruvate + Ammonia (R00220, EC 4.3.1.19). Catalysed by threonine dehydratase: ilvA (SFB89_04760).
* L-Threonine => 2-Oxobutanoate. L-Threonine <=> 2-Oxobutanoate + Ammonia (R00996, EC 4.3.1.19). Catalysed by threonine dehydratase: ilvA.
* L-Serine => L-Tryptophan. L-Serine + Indoleglycerol phosphate <=> L-Tryptophan + D-Glyceraldehyde 3-phosphate + H2O (R02722, EC 4.2.1.20). Catalysed by tryptophan synthase alpha chain: trpA (SFB89_03115).
* 2-Phospho-D-glycerate <=> 3-Phospho-D-glycerate (R01518, EC 5.4.2.12). Catalysed by 2,3-bisphosphoglycerate-independent phosphoglycerate mutase: gpmI (SFB89_09945).

This pathway is Glycine, serine and threonine metabolism - Sulfurospirillum sp. 1612.
KEGG pathway sulu00260
Class: Metabolism > Amino acid metabolism
